# Monobactam biosynthesis - Saccharomonospora xinjiangensis
KEGG pathway sacc00261
Organism: Saccharomonospora xinjiangensis (Prokaryotes > Bacteria > Actinomycetota > Saccharomonospora)
Genes are placed on KEGG's reference pathway by orthology. The organism may not use every step.
Class: Metabolism > Biosynthesis of other secondary metabolites

Monobactams are beta-lactam antibiotics containing a monocyclic beta-lactam nucleus, which is structurally different from penicillin and cephalosporin core structures with another fused ring. This diagram shows biosynthesis of nocardicin A, a naturally occurring monobactam, via the pentapeptide formed by condensation of L-4-hydroxyphenylglycine (L-pHPG), L-arginine and L-serine. Other naturally occurring monobactams are also shown but the biosynthetic pathway is not yet fully characterized. Sulfazecin and other 3-aminomonobactamic acid derivatives are derived from serine or threonine, and tabtoxinine-beta-lactam is a phytotoxin. Aztreonam, a synthetic monobactam originally isolated as SQ 26,180 from Chromobacterium violaceum, is the first clinically used monobactam.

Reactions
L-4-Hydroxyphenylglycine + L-Arginine + L-Serine => Nocardicin G. 5 ATP + 3 L-4-Hydroxyphenylglycine + L-Arginine + L-Serine + H2O <=> 5 AMP + 5 Diphosphate + Nocardicin G + L-4-Hydroxyphenylglycyl-L-arginine (R10880). Catalysed by MbtH protein: EYD13_01450.
L-Aspartate => 4-Phospho-L-aspartate. ATP + L-Aspartate <=> ADP + 4-Phospho-L-aspartate (R00480, EC 2.7.2.4). Catalysed by aspartate kinase: ask (EYD13_20145).
Sulfate => Adenylyl sulfate. ATP + Sulfate <=> Diphosphate + Adenylyl sulfate (R00529, EC 2.7.7.4). Catalysed by sulfate adenylyltransferase subunit 1: cysNC (EYD13_06955); sulfate adenylyltransferase subunit 2: cysD (EYD13_06960).
Pyruvate + L-Aspartate 4-semialdehyde => (2S,4S)-4-Hydroxy-2,3,4,5-tetrahydrodipicolinate. L-Aspartate 4-semialdehyde + Pyruvate <=> (2S,4S)-4-Hydroxy-2,3,4,5-tetrahydrodipicolinate + H2O (R10147, EC 4.3.3.7). Catalysed by 4-hydroxy-tetrahydrodipicolinate synthase: dapA1 (EYD13_06785), dapA2 (EYD13_14060).
(2S,4S)-4-Hydroxy-2,3,4,5-tetrahydrodipicolinate => 2,3,4,5-Tetrahydrodipicolinate. 2,3,4,5-Tetrahydrodipicolinate + NAD+ + H2O <=> (2S,4S)-4-Hydroxy-2,3,4,5-tetrahydrodipicolinate + NADH + H+ (R04198, EC 1.17.1.8). Catalysed by 4-hydroxy-tetrahydrodipicolinate reductase: dapB (EYD13_08370).
(2S,4S)-4-Hydroxy-2,3,4,5-tetrahydrodipicolinate => 2,3,4,5-Tetrahydrodipicolinate. 2,3,4,5-Tetrahydrodipicolinate + NADP+ + H2O <=> (2S,4S)-4-Hydroxy-2,3,4,5-tetrahydrodipicolinate + NADPH + H+ (R04199, EC 1.17.1.8). Catalysed by 4-hydroxy-tetrahydrodipicolinate reductase: dapB.

Other genes on the map
asd (EYD13_20140): Aspartate-semialdehyde dehydrogenase [K00133; EC 1.2.1.11]

Compounds on the reference map, across all species
S-Adenosyl-L-methionine; Pyruvate; L-Aspartate; Sulfate; L-Arginine; L-Serine; L-Tyrosine; L-Threonine; Adenylyl sulfate; L-Aspartate 4-semialdehyde; Isonocardicin A; 3-(4-Hydroxyphenyl)pyruvate; Nocardicin E; Nocardicin A; 4-Phospho-L-aspartate; (S)-4-Hydroxymandelate; 4-Hydroxyphenylglyoxylate; 2,3,4,5-Tetrahydrodipicolinate; N-Acetyl-L-2-amino-6-oxopimelate; L-4-Hydroxyphenylglycine; SQ 26180; Nocardicin C; Isonocardicin C; Nocardicin G; (2S,4S)-4-Hydroxy-2,3,4,5-tetrahydrodipicolinate; C20911; C20912; C20913; C20914; C20915; C20916; Tabtoxin; Tabtoxinine-beta-lactam; Isotabtoxin; Tabtoxinine-delta-lactam; N1-Acetyl-tabtoxinine-beta-lactam; Sulfazecin; MM 42842; 3alpha-Hydroxy-3-aminoacylmonobactamic acid

Related pathways
Alanine, aspartate and glutamate metabolism; Glycine, serine and threonine metabolism; Lysine biosynthesis; Phenylalanine, tyrosine and tryptophan biosynthesis
